Lipids in Thiothrix flexilis DSM 14609
Subsystem of EMBL GEMs Thiothrix flexilis DSM 14609, a genome-scale metabolic model of Thiothrix flexilis DSM 14609. It holds 3 reactions and 1 gene.
The model file names no subsystems; reactions are grouped by the subsystem or pathway that their identifiers have in BiGG, VMH, KEGG or MetaCyc, so a group may be only a fragment of its pathway.

- Acetyl-CoA + Decanoyl CoA <=> 3-Oxododecanoyl-CoA + Coenzyme A in the cytosol. Acetyl CoA C acyltransferase  decanoyl CoA (EC 2.3.1.16), encoded by WP_020558670.1.
- O2 + 2 2-Methylbutanoyl-CoA => 2 H2O + 2 Trans-2-Methylbut-2-enoyl-CoA in the cytosol. Acyl CoA dehydrogenase  2 methylbutnoyl CoA (EC 1.3.99.2), no gene assigned.
- Nicotinamide adenine dinucleotide + Decanoyl CoA <=> Trans-Dec-2-enoyl-CoA + H+ + Nicotinamide adenine dinucleotide - reduced in the cytosol. Acyl CoA dehydrogenase  decanoyl CoA (EC 1.1.1, 1.3.99.3), no gene assigned.